Chlorella Ohadii GEM (fayazsoleymani/c_ohadii_GEM): aliphatic glucosinolate biosynthesis, side chain elongation cycle
Organism: Chlorella ohadii
5 reactions and 4 genes.
The model file names no subsystems; reactions are grouped by the subsystem or pathway that their identifiers have in BiGG, VMH, KEGG or MetaCyc, so a group may be only a fragment of its pathway.

1. 2-(7'-methylthio)heptylmalate synthase (arm_RXNQT-4175), EC 2.3.3.17
   acetyl-CoA [cytoplasm] + 9-(methylsulfanyl)-2-oxononanoate [cytoplasm] + H2O [cytoplasm] => pmet_RXNQT-4175 [0]
   Genes: KAI7837050.1 or KAI7837049.1

2. 2-(6'-methylthio)hexylmalate synthase (arm_RXNQT-4172), EC 2.3.3.17
   acetyl-CoA [cytoplasm] + 8-(methylsulfanyl)-2-oxooctanoate [cytoplasm] + H2O [cytoplasm] => pmet_RXNQT-4172 [0]
   Genes: KAI7837050.1 or KAI7837049.1

3. 2-(5'-methylthio)pentylmalate synthase (arm_RXNQT-4169), EC 2.3.3.17
   acetyl-CoA [cytoplasm] + 7-(methylsulfanyl)-2-oxoheptanoate [cytoplasm] + H2O [cytoplasm] => pmet_RXNQT-4169 [0]
   Genes: KAI7837050.1 or KAI7837049.1

4. 2-(4'-methylthio)butylmalate synthase (arm_RXNQT-4166), EC 2.3.3.17
   acetyl-CoA [cytoplasm] + H2O [cytoplasm] + 6-(methylsulfanyl)-2-oxohexanoate [cytoplasm] => pmet_RXNQT-4166 [0]
   Genes: KAI7837050.1 or KAI7837049.1

5. 2-(3'-methylthio)propylmalate synthase (arm_RXNQT-4163), EC 2.3.3.17
   acetyl-CoA [cytoplasm] + H2O [cytoplasm] + 5-(methylsulfanyl)-2-oxopentanoate [cytoplasm] => pmet_RXNQT-4163 [0]
   Genes: KAI7837050.1 or KAI7837049.1 or KAI7837048.1 or KAI7845120.1

Genes: KAI7837050.1, KAI7837049.1, KAI7837048.1, KAI7845120.1